A KEGG organism pathway
Organism: Roseburia faecis (Prokaryotes > Bacteria > Clostridia > Roseburia)
The steps and any description are KEGG's general ones. This genome's genes are matched to them by orthology.

Genes
- bsh (ACIRUI_15945): (GenBank) choloylglycine hydrolase [K01442; EC 3.5.1.24]

This pathway is Secondary bile acid biosynthesis - Roseburia faecis.
KEGG pathway rfc00121
Class: Metabolism > Lipid metabolism
